EMBL GEMs Neisseria canis ATCC 14687: genome-scale metabolic model of Neisseria canis ATCC 14687
Built automatically with CarveMe from the RefSeq genome (Machado et al. 2018, PMID 30192979).

The model has 1482 reactions, 1109 metabolites and 605 genes. Metabolites by compartment: cytosol 743, periplasm 214, extracellular space 152.
The model file names no subsystems; reactions are grouped by the subsystem or pathway that their identifiers have in BiGG, VMH, KEGG or MetaCyc, so a group may be only a fragment of its pathway.

Subsystems (reactions, genes):
- Exchange and demand reactions: 153, 0
- Glycerophospholipid metabolism: 143, 20
- Cofactor and Prosthetic Group Biosynthesis: 130, 104
- Cell Envelope Biosynthesis: 120, 34
- Transport, Inner Membrane: 108, 38
- Transport, Outer Membrane Porin: 85, 3
- Nucleotide Salvage Pathway: 82, 35
- Transport: 50, 48
- Alternate Carbon Metabolism: 42, 27
- Arginine and proline metabolism: 37, 28
- Lipopolysaccharide Biosynthesis / Recycling: 36, 25
- Transport, extracellular: 35, 23
- Murein Recycling: 30, 21
- Inorganic Ion Transport and Metabolism: 29, 22
- Purine and Pyrimidine Biosynthesis: 21, 18
- Transport, Outer Membrane: 20, 5
- Methionine Metabolism: 20, 10
- Valine, leucine, and isoleucine metabolism: 19, 12
- Glycolysis / Gluconeogenesis: 19, 24
- Tyrosine, Tryptophan, and Phenylalanine Metabolism: 19, 21
- Aromatic Compounds Degradation, Toluene Pathway: 17, 6
- Membrane Lipid Metabolism: 17, 17
- Oxidative Phosphorylation: 16, 17
- Cysteine Metabolism: 14, 16
- Reactions with no subsystem: 14, 12
- Threonine and Lysine Metabolism: 12, 15
- Folate Metabolism: 12, 14
- Pentose phosphate pathway: 12, 10
- Murein Biosynthesis: 12, 7
- Citric Acid Cycle: 10, 13
- Histidine metabolism: 10, 12
- Glycine and Serine Metabolism: 9, 9
- Pyruvate metabolism: 8, 10
- Alanine and Aspartate Metabolism: 8, 7
- Anaplerotic Reactions: 6, 7
- Aromatic Compounds Degradation, B Ketoadipate pathway: 5, 4
- Glutamate metabolism: 5, 4
- Nitrogen metabolism: 4, 3
- Purine metabolism: 4, 2
- Fatty Acid Metabolism: 4, 0
- Methylglyoxal Metabolism: 4, 4
- Vitamins and Cofactor Biosynthesis: 3, 3
- Carbohydrates and related molecules: 3, 2
- Polyprenyl Metabolism: 3, 2
- Glycine, serine, alanine, and threonine metabolism: 3, 3
- Amino acids and related molecules: 3, 1
- Nucleotides and nucleic acids: 2, 1
- TCA cycle: 2, 2
- Glycerolipid metabolism: 2, 2
- Sulfur metabolism: 2, 3
- Glycine, serine and threonine metabolism: 2, 3
- Alternate Carbon and Nitrogen source, Amines and Polyamines Metabolism: 2, 2
- Aromatic Compound degradation: 2, 0
- Pyrimidine metabolism: 2, 2
- Folate biosynthesis: 2, 2
- Riboflavin metabolism: 2, 3
- Lysine metabolism: 2, 1
- Energy Metabolism: 2, 1
- Glyoxylate and dicarboxylate metabolism: 2, 2
- Glutathione metabolism: 2, 1
- Fructose and mannose metabolism: 2, 2
- Biomass and maintenance functions: 2, 4
- Gluconeogenesis: 2, 2
- Respiration: 2, 2
- Benzoate degradation: 1, 1
- Aminosugars metabolism: 1, 0
- Thiamine metabolism: 1, 0
- Purine metabolism (De novo): 1, 2
- Redox Metabolism: 1, 1
- Other Amino Acid Metabolism: 1, 1
- Valine, leucine and isoleucine degradation: 1, 0
- Phosphate and sulfur: 1, 0
- Membrane bioenergetics: 1, 1
- Galactose metabolism: 1, 0
- Glyoxylate Metabolism: 1, 1
- Butanoate metabolism: 1, 1
- Tyrosine metabolism: 1, 1
- Propanoate metabolism: 1, 1
- NAD Metabolism: 1, 1
- Channel-type facilitator: 1, 0
- Other: 1, 0
- Amino Acid Metabolism: 1, 1
- Aromatic Acid Breakdown: 1, 0
- Vitamin B6 metabolism: 1, 2
- Pyridoxine Metabolism: 1, 1
- Nucleotides: 1, 2
- Secondary transporters: 1, 0
- Alanine, aspartate and glutamate metabolism: 1, 1
- Oxidoreduction of electron transfer metabolites: 1, 1
- Lipopolysaccharide biosynthesis: 1, 1
- Cofactor and Prosthetic Group Metabolism: 1, 2
- Nucleotide interconversion: 1, 0
- Tryptophan metabolism: 1, 1
- UREA CYCLE: 1, 0

Biomass reaction Biomass reaction: 0.000215957 10-Formyltetrahydrofolate + 0.497466 L-Alanine + 0.000215957 S-Adenosyl-L-methionine + 0.286451 L-Arginine + 0.233442 L-Asparagine + 0.233442 L-Aspartate + 52.4155 ATP + 0.00504062 Calcium + 0.00504062 Chloride + 0.000557809 Coenzyme A + 9.68419e-05 Co2+ + 0.129292 CTP + 0.000686609 Cu2+ + 0.0886878 L-Cysteine + 0.0253397 DATP + 0.0261638 DCTP + 0.0261638 DGTP + 0.0253397 DTTP + 0.000215957 Flavin adenine dinucleotide oxidized + 0.00650293 Fe2+ + 0.00756142 Fe3+ + 0.254849 L-Glutamine + 0.254849 L-Glutamate + 0.59329 Glycine + 0.208303 GTP + 47.0666 H2O + 0.0917461 L-Histidine + 0.281354 L-Isoleucine + 0.189029 Potassium + 0.436303 L-Leucine + 0.332324 L-Lysine + 0.148832 L-Methionine + 0.00840103 Magnesium + 0.000215957 5,10-Methylenetetrahydrofolate + 0.000669178 Mn2+ + 9.68419e-05 Menaquinol 8 + 0.00177318 Nicotinamide adenine dinucleotide + 0.000432883 Nicotinamide adenine dinucleotide phosphate + 0.179414 L-Phenylalanine + 0.214074 L-Proline + 0.000215957 Pyridoxal 5'-phosphate + 0.000215957 Riboflavin + 0.208977 L-Serine + 0.004201 Sulfate + 0.000215957 5,6,7,8-Tetrahydrofolate + 0.000215957 Thiamine diphosphate + 0.245675 L-Threonine + 0.0550478 L-Tryptophan + 0.133541 L-Tyrosine + 0.0968419 Undecaprenyl-diphospho-N-acetylmuramoyl-(N-acetylglucosamine)-L-ala-D-glu-meso-2,6-diaminopimeloyl-D-ala-D-ala + 0.139553 UTP + 0.409798 L-Valine + 0.000330231 Zinc => 52.2462 ADP + 52.2462 H+ + 52.242 Phosphate + 0.749462 Diphosphate